A KEGG organism pathway
Organism: Gilvimarinus japonicus (Prokaryotes > Bacteria > other Gammaproteobacteria > Gilvimarinus)
Projected from a reference pathway through KEGG orthologs, so not all of it need apply to this organism.
Only part of this genome's gene assignments is listed here.

## Reactions
  L-Tyrosine <=> 3-(4-Hydroxyphenyl)pyruvate. L-Tyrosine + 2-Oxoglutarate <=> 3-(4-Hydroxyphenyl)pyruvate + L-Glutamate (R00734, EC 2.6.1.9). Catalysed by histidinol-phosphate aminotransferase: hisC (R50076_26830).

This pathway is Novobiocin biosynthesis - Gilvimarinus japonicus.
KEGG pathway gjp00401
Class: Metabolism > Biosynthesis of other secondary metabolites
